Organism: Arabidopsis thaliana
Source: MapMan bin assignment (PLAZA 5.0)

Genes assigned to this bin (2):
- AT5G02080 (phosphopantothenate-cysteine ligase-like protein)
- COAB (4-phospho-panto-thenoylcysteine synthetase)

MapMan bin: Coenzyme metabolism > coenzyme A biosynthesis > phosphopantothenoylcysteine synthetase
Identifier: 7.4.3
Parent bin: Coenzyme metabolism > coenzyme A biosynthesis
